A KEGG organism pathway
Organism: Corynebacterium freneyi (Prokaryotes > Bacteria > Actinomycetota > Corynebacterium)
The steps and any description are KEGG's general ones. This genome's genes are matched to them by orthology.

## Reaction sequence 1
1) Pyruvate => (S)-2-Acetolactate. (S)-2-Acetolactate + CO2 <=> 2 Pyruvate (R00226, EC 2.2.1.6). Catalysed by acetolactate synthase I/II/III large subunit: I6L56_00805; acetolactate synthase I/III small subunit: ilvN (I6L56_00810).
2) (S)-2-Acetolactate <=> 3-Hydroxy-3-methyl-2-oxobutanoic acid (R05071, EC 1.1.1.86). Catalysed by ketol-acid reductoisomerase: ilvC (I6L56_00815).
3) 3-Hydroxy-3-methyl-2-oxobutanoic acid <=> (R)-2,3-Dihydroxy-3-methylbutanoate. (R)-2,3-Dihydroxy-3-methylbutanoate + NADP+ <=> 3-Hydroxy-3-methyl-2-oxobutanoic acid + NADPH + H+ (R04440, EC 1.1.1.86). Catalysed by ketol-acid reductoisomerase: ilvC.
  Alternative to steps 2-3: (S)-2-Acetolactate => (R)-2,3-Dihydroxy-3-methylbutanoate. (R)-2,3-Dihydroxy-3-methylbutanoate + NADP+ <=> (S)-2-Acetolactate + NADPH + H+ (R04439, EC 1.1.1.86). Catalysed by ketol-acid reductoisomerase: ilvC.
4) (R)-2,3-Dihydroxy-3-methylbutanoate => 3-Methyl-2-oxobutanoic acid. (R)-2,3-Dihydroxy-3-methylbutanoate <=> 3-Methyl-2-oxobutanoic acid + H2O (R04441, EC 4.2.1.9). Catalysed by dihydroxy-acid dehydratase: ilvD (I6L56_00790).
5) 3-Methyl-2-oxobutanoic acid => L-Valine. L-Valine + 2-Oxoglutarate <=> 3-Methyl-2-oxobutanoic acid + L-Glutamate (R01214, EC 2.6.1.42). Catalysed by branched-chain amino acid aminotransferase: I6L56_04225.
6) New starting compound: 2-Oxobutanoate => (S)-2-Aceto-2-hydroxybutanoate. Pyruvate + 2-Oxobutanoate <=> (S)-2-Aceto-2-hydroxybutanoate + CO2 (R08648, EC 2.2.1.6). Catalysed by acetolactate synthase I/II/III large subunit: I6L56_00805; acetolactate synthase I/III small subunit: ilvN.
7) (S)-2-Aceto-2-hydroxybutanoate <=> (R)-3-Hydroxy-3-methyl-2-oxopentanoate (R05069, EC 1.1.1.86). Catalysed by ketol-acid reductoisomerase: ilvC.
8) (R)-3-Hydroxy-3-methyl-2-oxopentanoate <=> (R)-2,3-Dihydroxy-3-methylpentanoate. (R)-2,3-Dihydroxy-3-methylpentanoate + NADP+ <=> (R)-3-Hydroxy-3-methyl-2-oxopentanoate + NADPH + H+ (R05068, EC 1.1.1.86). Catalysed by ketol-acid reductoisomerase: ilvC.
9) (R)-2,3-Dihydroxy-3-methylpentanoate => (S)-3-Methyl-2-oxopentanoic acid. (R)-2,3-Dihydroxy-3-methylpentanoate <=> (S)-3-Methyl-2-oxopentanoic acid + H2O (R05070, EC 4.2.1.9). Catalysed by dihydroxy-acid dehydratase: ilvD.
10) (S)-3-Methyl-2-oxopentanoic acid => L-Isoleucine. L-Isoleucine + 2-Oxoglutarate <=> (S)-3-Methyl-2-oxopentanoic acid + L-Glutamate (R02199, EC 2.6.1.42). Catalysed by branched-chain amino acid aminotransferase: I6L56_04225.

## Reaction sequence 2
1) 3-Methyl-2-oxobutanoic acid + Acetyl-CoA => alpha-Isopropylmalate. alpha-Isopropylmalate + CoA <=> Acetyl-CoA + 3-Methyl-2-oxobutanoic acid + H2O (R01213, EC 2.3.3.13). Catalysed by 2-isopropylmalate synthase: leuA (I6L56_09215).
2) alpha-Isopropylmalate <=> (2R,3S)-3-Isopropylmalate. alpha-Isopropylmalate <=> 2-Isopropylmaleate + H2O (R03968, EC 4.2.1.33). Catalysed by 3-isopropylmalate/(R)-2-methylmalate dehydratase large subunit: leuC (I6L56_01155); 3-isopropylmalate/(R)-2-methylmalate dehydratase small subunit: leuD (I6L56_01160). Then: (2R,3S)-3-Isopropylmalate <=> 2-Isopropylmaleate + H2O (R04001, EC 4.2.1.33). Catalysed by 3-isopropylmalate/(R)-2-methylmalate dehydratase large subunit: leuC; 3-isopropylmalate/(R)-2-methylmalate dehydratase small subunit: leuD.
3) (2R,3S)-3-Isopropylmalate => 4-Methyl-2-oxopentanoate. (2R,3S)-3-Isopropylmalate + NAD+ <=> (2S)-2-Isopropyl-3-oxosuccinate + NADH + H+ (R04426, EC 1.1.1.85). Catalysed by 3-isopropylmalate dehydrogenase: I6L56_00910. Then: 4-Methyl-2-oxopentanoate + CO2 <=> (2S)-2-Isopropyl-3-oxosuccinate (R01652). Non-enzymatic.

## Reaction sequence 3 (genes listed for only part of it)
1) Pyruvate => (R)-2-Methylmalate. Reaction R07399. No gene is listed for this step.
2) (R)-2-Methylmalate => 2-Methylmaleate. (R)-2-Methylmalate <=> 2-Methylmaleate + H2O (R03896, EC 4.2.1.35). Catalysed by 3-isopropylmalate/(R)-2-methylmalate dehydratase large subunit: leuC; 3-isopropylmalate/(R)-2-methylmalate dehydratase small subunit: leuD.
3) 2-Methylmaleate => D-erythro-3-Methylmalate. 2-Methylmaleate + H2O <=> D-erythro-3-Methylmalate (R03898, EC 4.2.1.35). Catalysed by 3-isopropylmalate/(R)-2-methylmalate dehydratase large subunit: leuC; 3-isopropylmalate/(R)-2-methylmalate dehydratase small subunit: leuD.
4) D-erythro-3-Methylmalate => 2-Oxobutanoate. 2-Oxobutanoate + CO2 + NADH + H+ <=> D-erythro-3-Methylmalate + NAD+ (R00994, EC 1.1.1.85). Catalysed by 3-isopropylmalate dehydrogenase: I6L56_00910.

## Further reactions
  L-Threonine => 2-Oxobutanoate. L-Threonine <=> 2-Oxobutanoate + Ammonia (R00996, EC 4.3.1.19). Catalysed by threonine dehydratase: ilvA (I6L56_03875).
  3-Methyl-2-oxobutanoic acid <=> L-Valine. L-Valine + Pyruvate <=> 3-Methyl-2-oxobutanoic acid + L-Alanine (R01215, EC 2.6.1.66). Catalysed by alanine-synthesizing transaminase: I6L56_07780.
  L-Leucine <=> 4-Methyl-2-oxopentanoate. L-Leucine + 2-Oxoglutarate <=> 4-Methyl-2-oxopentanoate + L-Glutamate (R01090, EC 2.6.1.42). Catalysed by branched-chain amino acid aminotransferase: I6L56_04225.

The pathway described above: Valine, leucine and isoleucine biosynthesis - Corynebacterium freneyi
KEGG pathway cfy00290
Class: Metabolism > Amino acid metabolism

## Modules complete in this genome
  Valine/isoleucine biosynthesis, pyruvate => valine / 2-oxobutanoate => isoleucine (M00019)
  Isoleucine biosynthesis, threonine => 2-oxobutanoate => isoleucine (M00570)
  Leucine biosynthesis, 2-oxoisovalerate => 2-oxoisocaproate (M00432)
